Phosphatidylcholine biosynthesis in Geospiza fortis

Class: Phospholipid metabolism. Proteins placed by automatic annotation (unreviewed entries).

Sub-pathway: phosphatidylcholine from phosphocholine
Step 1 of 2: choline-phosphate cytidylyltransferase (EC 2.7.7.15). Genes: PCYT1A (A0A8N5EM62), PCYT1B (A0A8N5ERY2)
  phosphocholine + CTP + H(+) = CDP-choline + diphosphate [RHEA:18997]

Not placed at a step:
Member: phosphatidylethanolamine N-methyltransferase (EC 2.1.1.17); phosphatidyl-N-methylethanolamine N-methyltransferase (EC 2.1.1.71). Genes: PEMT (A0A6I9HNR9)
  a 1,2-diacyl-sn-glycero-3-phosphoethanolamine + S-adenosyl-L-methionine = a 1,2-diacyl-sn-glycero-3-phospho-N-methylethanolamine + S-adenosyl-L-homocysteine + H(+) [RHEA:11164]
  a 1,2-diacyl-sn-glycero-3-phospho-N-methylethanolamine + S-adenosyl-L-methionine = a 1,2-diacyl-sn-glycero-3-phospho-N,N-dimethylethanolamine + S-adenosyl-L-homocysteine + H(+) [RHEA:32735]
  a 1,2-diacyl-sn-glycero-3-phospho-N,N-dimethylethanolamine + S-adenosyl-L-methionine = a 1,2-diacyl-sn-glycero-3-phosphocholine + S-adenosyl-L-homocysteine + H(+) [RHEA:32739]
  1,2-di-(9Z,12Z,15Z-octadecatrienoyl)-sn-glycero-3-phosphoethanolamine + S-adenosyl-L-methionine = 1,2-di-(9Z,12Z,15Z-octadecatrienoyl)-sn-glycero-3-phospho-N-methylethanolamine + S-adenosyl-L-homocysteine + H(+) [RHEA:70751]
  1-hexadecanoyl-2-(4Z,7Z,10Z,13Z,16Z,19Z-docosahexaenoyl)-sn-glycero-3-phospho-N,N-dimethylethanolamine + S-adenosyl-L-methionine = 1-hexadecanoyl-2-(4Z,7Z,10Z,13Z,16Z,19Z-docosahexaenoyl)-sn-glycero-3-phosphocholine + S-adenosyl-L-homocysteine + H(+) [RHEA:70771]
  1,2-di-(9Z-octadecenoyl)-sn-glycero-3-phospho-N-methylethanolamine + S-adenosyl-L-methionine = 1,2-di-(9Z-octadecenoyl)-sn-glycero-3-phospho-N,N-dimethylethanolamine + S-adenosyl-L-homocysteine + H(+) [RHEA:46112]
  1,2-di-(9Z-octadecenoyl)-sn-glycero-3-phospho-N,N-dimethylethanolamine + S-adenosyl-L-methionine = 1,2-di-(9Z-octadecenoyl)-sn-glycero-3-phosphocholine + S-adenosyl-L-homocysteine + H(+) [RHEA:70623]
  1,2-di-(9Z,12Z-octadecadienoyl)-sn-glycero-3-phospho-N-methylethanolamine + S-adenosyl-L-methionine = 1,2-di-(9Z,12Z-octadecadienoyl)-sn-glycero-3-phospho-N,N-dimethylethanolamine + S-adenosyl-L-homocysteine + H(+) [RHEA:70743]
  1,2-di-(9Z,12Z-octadecadienoyl)-sn-glycero-3-phospho-N,N-dimethylethanolamine + S-adenosyl-L-methionine = 1,2-di-(9Z,12Z-octadecadienoyl)-sn-glycero-3-phosphocholine + S-adenosyl-L-homocysteine + H(+) [RHEA:70747]
  1,2-di-(9Z,12Z,15Z-octadecatrienoyl)-sn-glycero-3-phospho-N-methylethanolamine + S-adenosyl-L-methionine = 1,2-di-(9Z,12Z,15Z-octadecatrienoyl)-sn-glycero-3-phospho-N,N-dimethylethanolamine + S-adenosyl-L-homocysteine + H(+) [RHEA:70755]
  1,2-di-(9Z,12Z-octadecadienoyl)-sn-glycero-3-phosphoethanolamine + S-adenosyl-L-methionine = 1,2-di-(9Z,12Z-octadecadienoyl)-sn-glycero-3-phospho-N-methylethanolamine + S-adenosyl-L-homocysteine + H(+) [RHEA:70739]
  1-hexadecanoyl-2-(4Z,7Z,10Z,13Z,16Z,19Z-docosahexaenoyl)-sn-glycero-3-phospho-N-methylethanolamine + S-adenosyl-L-methionine = 1-hexadecanoyl-2-(4Z,7Z,10Z,13Z,16Z,19Z-docosahexaenoyl)-sn-glycero-3-phospho-N,N-dimethylethanolamine + S-adenosyl-L-homocysteine + H(+) [RHEA:70767]
  1,2-di-(9Z,12Z,15Z-octadecatrienoyl)-sn-glycero-3-phospho-N,N-dimethylethanolamine + S-adenosyl-L-methionine = 1,2-di-(9Z,12Z,15Z-octadecatrienoyl)-sn-glycero-3-phosphocholine + S-adenosyl-L-homocysteine + H(+) [RHEA:70759]
  1,2-di-(9Z-octadecenoyl)-sn-glycero-3-phosphoethanolamine + S-adenosyl-L-methionine = 1,2-di-(9Z-octadecenoyl)-sn-glycero-3-phospho-N-methylethanolamine + S-adenosyl-L-homocysteine + H(+) [RHEA:70619]
  1-hexadecanoyl-2-(4Z,7Z,10Z,13Z,16Z,19Z-docosahexaenoyl)-sn-glycero-3-phosphoethanolamine + S-adenosyl-L-methionine = 1-hexadecanoyl-2-(4Z,7Z,10Z,13Z,16Z,19Z-docosahexaenoyl)-sn-glycero-3-phospho-N-methylethanolamine + S-adenosyl-L-homocysteine + H(+) [RHEA:70763]
